# Fatty acid degradation - Vagococcus fluvialis
KEGG pathway vfv00071
Organism: Vagococcus fluvialis (Prokaryotes > Bacteria > Bacilli > Vagococcus)
The steps and any description are KEGG's general ones. This genome's genes are matched to them by orthology.
Class: Metabolism > Lipid metabolism

[Reactions]
Hexanoyl-CoA => trans-Hex-2-enoyl-CoA. Hexanoyl-CoA + FAD <=> trans-Hex-2-enoyl-CoA + FADH2 (R04751, EC 1.3.8.1). Catalysed by butyryl-CoA dehydrogenase: K5K99_07325.
3-Oxohexanoyl-CoA <=> Butanoyl-CoA + Acetyl-CoA. Acetyl-CoA + Butanoyl-CoA <=> CoA + 3-Oxohexanoyl-CoA (R01177, EC 2.3.1.9). Catalysed by acetyl-CoA C-acetyltransferase: K5K99_00350, K5K99_01480, K5K99_01685, K5K99_07320.
Butanoyl-CoA => Crotonoyl-CoA. Butanoyl-CoA + FAD <=> FADH2 + Crotonoyl-CoA (R01175, EC 1.3.8.1). Catalysed by butyryl-CoA dehydrogenase: K5K99_07325.
Acetoacetyl-CoA <=> Acetyl-CoA. 2 Acetyl-CoA <=> CoA + Acetoacetyl-CoA (R00238, EC 2.3.1.9). Catalysed by acetyl-CoA C-acetyltransferase: K5K99_00350, K5K99_01480, K5K99_01685, K5K99_07320.
Glutaryl-CoA => Crotonoyl-CoA. Glutaryl-CoA + FAD <=> FADH2 + Crotonoyl-CoA + CO2 (R02487, EC 1.3.8.6). Catalysed by glutaryl-CoA dehydrogenase: K5K99_01490, K5K99_07310.
Primary alcohol <=> Aldehyde. Primary alcohol + NAD+ <=> Aldehyde + NADH + H+ (R00623, EC 1.1.1.1). Catalysed by acetaldehyde dehydrogenase / alcohol dehydrogenase: adhE (K5K99_00690).
Aldehyde <=> Fatty acid. Aldehyde + NAD+ + H2O <=> Fatty acid + NADH + H+ (R00631, EC 1.2.1.3). Catalysed by aldehyde dehydrogenase (NAD+): K5K99_11060, K5K99_11835.
